# Sulfur relay system - Anopheles funestus (African malaria mosquito)
KEGG pathway afun04122
Organism: Anopheles funestus (African malaria mosquito) (Eukaryotes > Animals > Insects > Diptera)
Genes are placed on KEGG's reference pathway by orthology. The organism may not use every step.
Class: Genetic Information Processing > Folding, sorting and degradation

Interactions and regulation (reference wiring, genes placed by orthology)
- Nfs1 activates 125771498 [TST].
- 125771498 [TST] activates Uba4.
- Ctu1 activates Ctu2.
- Nfs1 activates Uba4.
- Urm1 activates Uba4.
- Mocs2B binds Uba4 and Mocs2A.

Genes
- Nfs1 (125761938): cysteine desulfurase, mitochondrial [K04487; EC 2.8.1.7]
- 125771498: rhodanese domain-containing protein CG4456-like isoform X1 [K01011; EC 2.8.1.1, 2.8.1.2]
- Urm1 (125768029): ubiquitin-related modifier 1 homolog [K12161]
- Uba4 (125774707): adenylyltransferase and sulfurtransferase MOCS3 [K11996; EC 2.7.7.80, 2.8.1.11]
- Ctu1 (125770693): cytoplasmic tRNA 2-thiolation protein 1 [K14168; EC 2.7.7.-]
- Ctu2 (125772147): cytoplasmic tRNA 2-thiolation protein 2 [K14169]
- Mocs2A (125774816): molybdopterin synthase sulfur carrier subunit [K21232]
- Mocs2B (125774813): molybdopterin synthase catalytic subunit [K03635; EC 2.8.1.12]
